Dimethylallyl diphosphate biosynthesis in Chitinophaga parva

Class: Isoprenoid biosynthesis. Proteins placed by automatic annotation (unreviewed entries).

Other members. Genes: DCC81_22065 (A0A2T7BDC2)
